Vesicle trafficking > post-Golgi trafficking > coat protein recruiting > ARF-GTPase
Amborella trichopoda, MapMan bin assignment (PLAZA 5.0)

Identifier: 22.3.2.1
Parent bin: Vesicle trafficking > post-Golgi trafficking > coat protein recruiting

Genes assigned to this bin (3):
- ATR0580G164
- ATR0665G235
- ATR0829G130
